ONIVA04G26660 targets
Oryza nivara, PlantRegMap

Method: promoter scan with the factor's binding motif, no further support

Genes with the motif in their promoter (826):
EPlONIG00000000014, EPlONIG00000000017, EPlONIG00000000052, EPlONIG00000000078, EPlONIG00000000087, EPlONIG00000000098, EPlONIG00000000104, EPlONIG00000000130, EPlONIG00000000204, EPlONIG00000000289, EPlONIG00000000379, EPlONIG00000000488, EPlONIG00000000610, EPlONIG00000000659, EPlONIG00000000723, EPlONIG00000000733, EPlONIG00000000894, EPlONIG00000000981, EPlONIG00000001029, EPlONIG00000001082, EPlONIG00000001142, EPlONIG00000001195, EPlONIG00000001224, EPlONIG00000001230, EPlONIG00000001260,
EPlONIG00000001324, EPlONIG00000001394, EPlONIG00000001401, EPlONIG00000001419, EPlONIG00000001475, EPlONIG00000001499, EPlONIG00000001512, EPlONIG00000001543, EPlONIG00000001612, EPlONIG00000001641, EPlONIG00000001675, EPlONIG00000001696, EPlONIG00000001792, EPlONIG00000001793, EPlONIG00000001873, EPlONIG00000001892, EPlONIG00000001915, EPlONIG00000001950, ONIVA01G00150, ONIVA01G00260, ONIVA01G00840, ONIVA01G00870, ONIVA01G01600, ONIVA01G01610, ONIVA01G01790,
ONIVA01G02600, ONIVA01G02970, ONIVA01G03360, ONIVA01G04330, ONIVA01G05130, ONIVA01G05630, ONIVA01G05780, ONIVA01G06640, ONIVA01G09130, ONIVA01G09710, ONIVA01G09720, ONIVA01G10420, ONIVA01G10670, ONIVA01G10920, ONIVA01G10950, ONIVA01G11290, ONIVA01G11770, ONIVA01G11940, ONIVA01G13520, ONIVA01G13530, ONIVA01G14930, ONIVA01G14980, ONIVA01G15760, ONIVA01G15820, ONIVA01G15940,
ONIVA01G16020, ONIVA01G16140, ONIVA01G17590, ONIVA01G18190, ONIVA01G18230, ONIVA01G18730, ONIVA01G19100, ONIVA01G19670, ONIVA01G20220, ONIVA01G20420, ONIVA01G20440, ONIVA01G20900, ONIVA01G22470, ONIVA01G23630, ONIVA01G23640, ONIVA01G24340, ONIVA01G24710, ONIVA01G26340, ONIVA01G27640, ONIVA01G27670, ONIVA01G28450, ONIVA01G28970, ONIVA01G30700, ONIVA01G30950, ONIVA01G31600,
ONIVA01G32120, ONIVA01G32520, ONIVA01G33290, ONIVA01G33500, ONIVA01G33610, ONIVA01G35050, ONIVA01G35190, ONIVA01G35210, ONIVA01G35750, ONIVA01G36410, ONIVA01G36860, ONIVA01G37940, ONIVA01G38200, ONIVA01G38270, ONIVA01G39190, ONIVA01G39890, ONIVA01G42070, ONIVA01G42300, ONIVA01G42760, ONIVA01G43130, ONIVA01G44510, ONIVA01G45440, ONIVA01G45470, ONIVA01G46300, ONIVA01G47120,
ONIVA01G47670, ONIVA01G48080, ONIVA01G48300, ONIVA01G48530, ONIVA01G49800, ONIVA01G50710, ONIVA01G51540, ONIVA01G51920, ONIVA01G52120, ONIVA02G00230, ONIVA02G00670, ONIVA02G00800, ONIVA02G01570, ONIVA02G01720, ONIVA02G02470, ONIVA02G02730, ONIVA02G05170, ONIVA02G06970, ONIVA02G07240, ONIVA02G07940, ONIVA02G08390, ONIVA02G08580, ONIVA02G08680, ONIVA02G09770, ONIVA02G11360,
ONIVA02G12080, ONIVA02G13200, ONIVA02G13860, ONIVA02G14290, ONIVA02G15560, ONIVA02G16140, ONIVA02G16560, ONIVA02G18960, ONIVA02G19460, ONIVA02G19550, ONIVA02G19590, ONIVA02G20060, ONIVA02G21130, ONIVA02G22370, ONIVA02G23230, ONIVA02G24400, ONIVA02G24590, ONIVA02G24600, ONIVA02G24690, ONIVA02G24880, ONIVA02G24940, ONIVA02G25180, ONIVA02G25360, ONIVA02G25370, ONIVA02G25890,
ONIVA02G26390, ONIVA02G26950, ONIVA02G27290, ONIVA02G27310, ONIVA02G27670, ONIVA02G27970, ONIVA02G29130, ONIVA02G29350, ONIVA02G29870, ONIVA02G31680, ONIVA02G33040, ONIVA02G33700, ONIVA02G34260, ONIVA02G34310, ONIVA02G35450, ONIVA02G35520, ONIVA02G35700, ONIVA02G35960, ONIVA02G36290, ONIVA02G36420, ONIVA02G36630, ONIVA02G36830, ONIVA02G37080, ONIVA02G37670, ONIVA02G39310,
ONIVA02G40090, ONIVA02G41060, ONIVA03G00770, ONIVA03G01340, ONIVA03G01680, ONIVA03G03560, ONIVA03G04440, ONIVA03G04540, ONIVA03G04720, ONIVA03G05420, ONIVA03G05910, ONIVA03G06080, ONIVA03G06170, ONIVA03G06970, ONIVA03G06990, ONIVA03G07120, ONIVA03G07230, ONIVA03G07510, ONIVA03G07660, ONIVA03G08620, ONIVA03G08660, ONIVA03G08990, ONIVA03G10030, ONIVA03G10070, ONIVA03G10110,
ONIVA03G10360, ONIVA03G10390, ONIVA03G10840, ONIVA03G11220, ONIVA03G11860, ONIVA03G11880, ONIVA03G12170, ONIVA03G12290, ONIVA03G12410, ONIVA03G13120, ONIVA03G13390, ONIVA03G13460, ONIVA03G14100, ONIVA03G16610, ONIVA03G16670, ONIVA03G16960, ONIVA03G17010, ONIVA03G17780, ONIVA03G19550, ONIVA03G20390, ONIVA03G20660, ONIVA03G21140, ONIVA03G21180, ONIVA03G21230, ONIVA03G21280,
ONIVA03G21850, ONIVA03G22630, ONIVA03G22790, ONIVA03G23050, ONIVA03G23120, ONIVA03G24050, ONIVA03G24540, ONIVA03G24890, ONIVA03G25390, ONIVA03G25410, ONIVA03G26710, ONIVA03G26880, ONIVA03G27030, ONIVA03G27070, ONIVA03G27130, ONIVA03G27830, ONIVA03G28170, ONIVA03G28920, ONIVA03G29230, ONIVA03G30480, ONIVA03G30530, ONIVA03G30560, ONIVA03G30780, ONIVA03G31420, ONIVA03G32000,
ONIVA03G32040, ONIVA03G32800, ONIVA03G33040, ONIVA03G33210, ONIVA03G33450, ONIVA03G33950, ONIVA03G34140, ONIVA03G34410, ONIVA03G35410, ONIVA03G35670, ONIVA03G36690, ONIVA03G36980, ONIVA03G37100, ONIVA03G37700, ONIVA03G38310, ONIVA03G38320, ONIVA03G38600, ONIVA03G39260, ONIVA03G40090, ONIVA03G40630, ONIVA03G40670, ONIVA03G41600, ONIVA03G41640, ONIVA03G42180, ONIVA03G42420,
ONIVA03G42820, ONIVA03G43110, ONIVA03G43160, ONIVA04G00260, ONIVA04G00370, ONIVA04G00800, ONIVA04G00830, ONIVA04G00860, ONIVA04G01250, ONIVA04G01350, ONIVA04G02630, ONIVA04G02740, ONIVA04G02960, ONIVA04G03470, ONIVA04G03920, ONIVA04G05030, ONIVA04G06150, ONIVA04G06280, ONIVA04G06620, ONIVA04G07020, ONIVA04G07070, ONIVA04G07230, ONIVA04G07450, ONIVA04G07730, ONIVA04G08430,
ONIVA04G08450, ONIVA04G08530, ONIVA04G08690, ONIVA04G08890, ONIVA04G09350, ONIVA04G09640, ONIVA04G10150, ONIVA04G10420, ONIVA04G11040, ONIVA04G11490, ONIVA04G11690, ONIVA04G12740, ONIVA04G12800, ONIVA04G13040, ONIVA04G15350, ONIVA04G15370, ONIVA04G15390, ONIVA04G15650, ONIVA04G15980, ONIVA04G16220, ONIVA04G16850, ONIVA04G17140, ONIVA04G17340, ONIVA04G17360, ONIVA04G18030,
ONIVA04G18280, ONIVA04G19140, ONIVA04G19270, ONIVA04G19870, ONIVA04G19880, ONIVA04G20680, ONIVA04G20720, ONIVA04G21610, ONIVA04G22440, ONIVA04G23680, ONIVA04G24190, ONIVA04G24440, ONIVA04G24480, ONIVA04G24580, ONIVA04G25250, ONIVA04G25500, ONIVA04G25570, ONIVA04G25800, ONIVA04G25860, ONIVA04G26130, ONIVA04G26280, ONIVA04G27350, ONIVA04G28180, ONIVA04G28280, ONIVA04G29360,
ONIVA04G29400, ONIVA04G29650, ONIVA05G00870, ONIVA05G01060, ONIVA05G01250, ONIVA05G01440, ONIVA05G02260, ONIVA05G02270, ONIVA05G03330, ONIVA05G03590, ONIVA05G04600, ONIVA05G05710, ONIVA05G06330, ONIVA05G06470, ONIVA05G07380, ONIVA05G07800, ONIVA05G08290, ONIVA05G08540, ONIVA05G08660, ONIVA05G08950, ONIVA05G09240, ONIVA05G09360, ONIVA05G09680, ONIVA05G10160, ONIVA05G10440,
ONIVA05G10810, ONIVA05G10860, ONIVA05G10900, ONIVA05G13070, ONIVA05G13540, ONIVA05G13560, ONIVA05G13730, ONIVA05G15060, ONIVA05G15360, ONIVA05G15850, ONIVA05G15990, ONIVA05G17460, ONIVA05G17980, ONIVA05G18690, ONIVA05G19960, ONIVA05G20330, ONIVA05G21480, ONIVA05G21490, ONIVA05G21680, ONIVA05G21960, ONIVA05G22310, ONIVA05G22400, ONIVA05G22660, ONIVA05G23840, ONIVA05G23910,
ONIVA05G24050, ONIVA05G25030, ONIVA05G25590, ONIVA05G26190, ONIVA05G27160, ONIVA05G27650, ONIVA05G27770, ONIVA05G28160, ONIVA05G28190, ONIVA05G28900, ONIVA05G29840, ONIVA05G29950, ONIVA06G00420, ONIVA06G00650, ONIVA06G00970, ONIVA06G01110, ONIVA06G02010, ONIVA06G02050, ONIVA06G02210, ONIVA06G02390, ONIVA06G02470, ONIVA06G02810, ONIVA06G03820, ONIVA06G03900, ONIVA06G03930,
ONIVA06G04180, ONIVA06G04440, ONIVA06G04570, ONIVA06G05670, ONIVA06G07190, ONIVA06G07260, ONIVA06G07760, ONIVA06G08280, ONIVA06G08390, ONIVA06G08990, ONIVA06G09390, ONIVA06G09690, ONIVA06G11670, ONIVA06G11740, ONIVA06G12060, ONIVA06G12360, ONIVA06G12620, ONIVA06G12930, ONIVA06G13800, ONIVA06G13850, ONIVA06G14080, ONIVA06G14090, ONIVA06G14120, ONIVA06G14330, ONIVA06G15600,
ONIVA06G15820, ONIVA06G16610, ONIVA06G16850, ONIVA06G16880, ONIVA06G17130, ONIVA06G17290, ONIVA06G17430, ONIVA06G17680, ONIVA06G17820, ONIVA06G18270, ONIVA06G18520, ONIVA06G19170, ONIVA06G19760, ONIVA06G19770, ONIVA06G20860, ONIVA06G20970, ONIVA06G21870, ONIVA06G21970, ONIVA06G21980, ONIVA06G22180, ONIVA06G22320, ONIVA06G22330, ONIVA06G23170, ONIVA06G26120, ONIVA06G26600,
ONIVA06G26700, ONIVA06G26850, ONIVA06G27370, ONIVA06G27800, ONIVA06G28220, ONIVA06G28630, ONIVA06G28650, ONIVA06G28680, ONIVA06G28690, ONIVA06G28910, ONIVA06G29080, ONIVA06G29250, ONIVA06G29860, ONIVA06G29960, ONIVA06G29970, ONIVA06G30830, ONIVA06G31140, ONIVA07G00450, ONIVA07G01190, ONIVA07G01460, ONIVA07G01480, ONIVA07G01930, ONIVA07G03120, ONIVA07G03300, ONIVA07G03590,
ONIVA07G03650, ONIVA07G04710, ONIVA07G05020, ONIVA07G05460, ONIVA07G05560, ONIVA07G05750, ONIVA07G06170, ONIVA07G06370, ONIVA07G06600, ONIVA07G07060, ONIVA07G07820, ONIVA07G07970, ONIVA07G08190, ONIVA07G08290, ONIVA07G08840, ONIVA07G09910, ONIVA07G10460, ONIVA07G10670, ONIVA07G11210, ONIVA07G11410, ONIVA07G11660, ONIVA07G12460, ONIVA07G15580, ONIVA07G16190, ONIVA07G16200,
ONIVA07G17000, ONIVA07G17700, ONIVA07G17840, ONIVA07G18040, ONIVA07G18080, ONIVA07G18400, ONIVA07G18720, ONIVA07G19670, ONIVA07G19760, ONIVA07G19890, ONIVA07G19930, ONIVA07G20650, ONIVA07G21040, ONIVA07G21050, ONIVA07G21930, ONIVA07G22220, ONIVA07G22960, ONIVA07G23800, ONIVA07G24410, ONIVA07G24570, ONIVA07G24650, ONIVA07G24990, ONIVA07G25240, ONIVA07G25270, ONIVA07G25400,
ONIVA07G26530, ONIVA07G26670, ONIVA07G26780, ONIVA07G27010, ONIVA07G27130, ONIVA07G27150, ONIVA08G00560, ONIVA08G00910, ONIVA08G01680, ONIVA08G02160, ONIVA08G02340, ONIVA08G03220, ONIVA08G03490, ONIVA08G03630, ONIVA08G04110, ONIVA08G05280, ONIVA08G05580, ONIVA08G05910, ONIVA08G06190, ONIVA08G06770, ONIVA08G06960, ONIVA08G07120, ONIVA08G07440, ONIVA08G07510, ONIVA08G08150,
ONIVA08G08260, ONIVA08G08510, ONIVA08G08850, ONIVA08G09670, ONIVA08G10530, ONIVA08G10550, ONIVA08G11380, ONIVA08G11490, ONIVA08G11680, ONIVA08G11750, ONIVA08G12290, ONIVA08G12410, ONIVA08G12430, ONIVA08G12890, ONIVA08G12900, ONIVA08G12910, ONIVA08G13670, ONIVA08G13910, ONIVA08G13980, ONIVA08G14070, ONIVA08G14160, ONIVA08G14630, ONIVA08G15250, ONIVA08G15580, ONIVA08G16100,
ONIVA08G16430, ONIVA08G16620, ONIVA08G16860, ONIVA08G18200, ONIVA08G18260, ONIVA08G18510, ONIVA08G18550, ONIVA08G18890, ONIVA08G19960, ONIVA08G20210, ONIVA08G20310, ONIVA08G20550, ONIVA08G23100, ONIVA08G23150, ONIVA08G23230, ONIVA08G24010, ONIVA08G24290, ONIVA08G25420, ONIVA08G25470, ONIVA08G26160, ONIVA09G00150, ONIVA09G01810, ONIVA09G02130, ONIVA09G02170, ONIVA09G02190,
ONIVA09G02200, ONIVA09G02630, ONIVA09G02990, ONIVA09G03500, ONIVA09G03920, ONIVA09G05240, ONIVA09G05580, ONIVA09G05600, ONIVA09G06110, ONIVA09G06830, ONIVA09G08100, ONIVA09G08510, ONIVA09G08970, ONIVA09G09310, ONIVA09G09700, ONIVA09G10250, ONIVA09G10260, ONIVA09G10450, ONIVA09G11070, ONIVA09G11260, ONIVA09G11570, ONIVA09G12070, ONIVA09G12430, ONIVA09G12530, ONIVA09G12670,
ONIVA09G12740, ONIVA09G12890, ONIVA09G13030, ONIVA09G13270, ONIVA09G13830, ONIVA09G14500, ONIVA09G14520, ONIVA09G14900, ONIVA09G15060, ONIVA09G15590, ONIVA09G15880, ONIVA09G15990, ONIVA09G16090, ONIVA09G18070, ONIVA09G19650, ONIVA09G20160, ONIVA09G20970, ONIVA10G00400, ONIVA10G00590, ONIVA10G00870, ONIVA10G01180, ONIVA10G01570, ONIVA10G01580, ONIVA10G02300, ONIVA10G02490,
ONIVA10G02650, ONIVA10G03350, ONIVA10G03450, ONIVA10G03540, ONIVA10G03680, ONIVA10G04360, ONIVA10G05880, ONIVA10G06230, ONIVA10G07030, ONIVA10G07610, ONIVA10G07960, ONIVA10G08090, ONIVA10G09780, ONIVA10G10060, ONIVA10G10370, ONIVA10G10380, ONIVA10G11360, ONIVA10G11740, ONIVA10G11850, ONIVA10G11960, ONIVA10G13120, ONIVA10G13480, ONIVA10G13650, ONIVA10G13880, ONIVA10G14120,
ONIVA10G14280, ONIVA10G14390, ONIVA10G14410, ONIVA10G14740, ONIVA10G14810, ONIVA10G15700, ONIVA10G16600, ONIVA10G16960, ONIVA10G17160, ONIVA10G17810, ONIVA10G17910, ONIVA10G18310, ONIVA10G18420, ONIVA10G19810, ONIVA10G20170, ONIVA10G21680, ONIVA11G00590, ONIVA11G01060, ONIVA11G01580, ONIVA11G03490, ONIVA11G03900, ONIVA11G04690, ONIVA11G06260, ONIVA11G06540, ONIVA11G06590,
ONIVA11G06860, ONIVA11G07350, ONIVA11G07550, ONIVA11G08190, ONIVA11G08610, ONIVA11G08910, ONIVA11G08940, ONIVA11G09510, ONIVA11G10080, ONIVA11G10100, ONIVA11G10210, ONIVA11G10960, ONIVA11G11140, ONIVA11G13360, ONIVA11G13690, ONIVA11G13710, ONIVA11G13760, ONIVA11G13820, ONIVA11G14300, ONIVA11G14810, ONIVA11G14970, ONIVA11G15950, ONIVA11G17060, ONIVA11G17180, ONIVA11G17360,
ONIVA11G17660, ONIVA11G17800, ONIVA11G17900, ONIVA11G20390, ONIVA11G21970, ONIVA11G22840, ONIVA11G22860, ONIVA12G00310, ONIVA12G00760, ONIVA12G01160, ONIVA12G02360, ONIVA12G02590, ONIVA12G03420, ONIVA12G03580, ONIVA12G03790, ONIVA12G03910, ONIVA12G04600, ONIVA12G04710, ONIVA12G06030, ONIVA12G06170, ONIVA12G06280, ONIVA12G06490, ONIVA12G07370, ONIVA12G08010, ONIVA12G09050,
ONIVA12G09740, ONIVA12G10200, ONIVA12G10370, ONIVA12G10440, ONIVA12G10600, ONIVA12G10840, ONIVA12G11200, ONIVA12G11240, ONIVA12G11740, ONIVA12G11910, ONIVA12G11950, ONIVA12G11990, ONIVA12G12640, ONIVA12G12860, ONIVA12G13090, ONIVA12G14170, ONIVA12G14500, ONIVA12G15380, ONIVA12G15890, ONIVA12G16180, ONIVA12G16570, ONIVA12G17170, ONIVA12G17340, ONIVA12G18030, ONIVA12G18110,
ONIVA12G18540
